Organism: Hymenobacter coccineus. Proteins placed by automatic annotation (unreviewed entries).

Sub-pathway: sirohydrochlorin from precorrin-2
Step 1 of 1: precorrin-2 dehydrogenase (EC 1.3.1.76). Genes: BEN49_24180 (A0A1G1TGQ2)
  precorrin-2 + NAD(+) = sirohydrochlorin + NADH + 2 H(+) [RHEA:15613]

Pathway: siroheme biosynthesis (porphyrin-containing compound metabolism) in Hymenobacter coccineus.
